EMBL GEMs Desulfomonile tiedjei DSM 6799: Valine, leucine and isoleucine degradation
Organism: Desulfomonile tiedjei DSM 6799
7 reactions and 8 genes.
The model file names no subsystems; reactions are grouped by the subsystem or pathway that their identifiers have in BiGG, VMH, KEGG or MetaCyc, so a group may be only a fragment of its pathway.

1. 3-hydroxyacyl-CoA dehydratase (3-hydroxyisobutyryl-CoA) (mitochondria) (ECOAH12), EC 4.2.1.17
   H2O + 2-Methylprop-2-enoyl-CoA => (S)-3-Hydroxyisobutyryl-CoA  (cytosol)

2. 2 Methylprop 2 enoyl CoA  2 Methylbut 2 enoyl CoA (ECOAH9ir), EC 4.2.1.17
   H2O + Trans-2-Methylbut-2-enoyl-CoA <=> (S)-3-Hydroxy-2-methylbutyryl-CoA  (cytosol)
   Genes: WP_014809409.1 or WP_014810701.1

3. 3 hydroxyacyl CoA dehydrogenase  2 Methylacetoacetyl CoA (HACD9), EC 1.1.1.35
   NAD+ + (S)-3-Hydroxy-2-methylbutyryl-CoA <=> H+ + NADH + 2-Methyl-3-acetoacetyl-CoA  (cytosol)

4. 2-Methylacetyl-CoA thiolase (MACCOAT), EC 2.3.1.9
   CoA + 2-Methyl-3-acetoacetyl-CoA => Acetyl-CoA + Propanoyl-CoA  (cytosol)
   Genes: WP_014808095.1 or WP_014812752.1

5. 2-oxoisovalerate dehydrogenase (acylating; 4-methyl-2-oxopentaoate) (OIVD1r), EC 1.2.1.25
   4-Methyl-2-oxopentanoate + CoA + NAD+ => CO2 + NADH + Isovaleryl-CoA  (cytosol)
   Genes: WP_014808145.1 and WP_014809205.1 and WP_014809206.1 and WP_014809207.1

6. 2-oxoisovalerate dehydrogenase (acylating; 3-methyl-2-oxobutanoate) (OIVD2), EC 1.2.1.25
   3-Methyl-2-oxobutanoate + CoA + NAD+ => CO2 + NADH + Isobutyryl-CoA  (cytosol)
   Genes: WP_014808145.1 and WP_014809205.1 and WP_014809206.1 and WP_014809207.1

7. 2-oxoisovalerate dehydrogenase (acylating; 3-methyl-2-oxopentanoate) (OIVD3), EC 1.2.1.25
   (S)-3-Methyl-2-oxopentanoate + CoA + NAD+ => CO2 + NADH + 2-Methylbutanoyl-CoA  (cytosol)
   Genes: WP_014808145.1 and WP_014809205.1 and WP_014809206.1 and WP_014809207.1

Genes: WP_014809409.1, WP_014810701.1, WP_014808095.1, WP_014812752.1, WP_014808145.1, WP_014809205.1, WP_014809206.1, WP_014809207.1